One subsystem of EMBL GEMs Nakamurella panacisegetis P4 7 KCTC 19426 CECT 7604, a genome-scale metabolic model of Nakamurella panacisegetis P4 7 KCTC 19426 CECT 7604: 4 reactions and 5 genes.
The model file names no subsystems; reactions are grouped by the subsystem or pathway that their identifiers have in BiGG, VMH, KEGG or MetaCyc, so a group may be only a fragment of its pathway.

1. Glycolate oxidase, EC 1.1.3.15
   Glycolate + O2 => Glyoxylate + Hydrogen peroxide  (cytosol)
   Genes: WP_090481391.1

2. Glyoxylate oxidase
   Glyoxylate + H2O + Nicotinamide adenine dinucleotide => 2 H+ + Nicotinamide adenine dinucleotide - reduced + Oxalate  (cytosol)
   Genes: WP_090474672.1 or WP_090476617.1

3. Serine-glyoxilate aminotransferase, EC 2.6.1.45
   Glyoxylate + L-Serine <=> Glycine + Hydroxypyruvate  (cytosol)
   Genes: WP_090480205.1

4. Glycine oxidase, EC 1.4.3.19, 1.4.3.3
   Glycine + H2O + O2 => Glyoxylate + Hydrogen peroxide + Ammonium  (cytosol)
   Genes: WP_090482679.1

Subsystem: Glyoxylate and dicarboxylate metabolism